L-lysine biosynthesis via DAP pathway in Mediterraneibacter faecis

Class: Amino-acid biosynthesis. Proteins placed by automatic annotation (unreviewed entries).

Sub-pathway: (S)-tetrahydrodipicolinate from L-aspartate
Step 1 of 4: aspartate kinase (EC 2.7.2.4). Genes: GMD21_00310 (A0A844K941), GMD21_04390 (A0A844KBX1)
  L-aspartate + ATP = 4-phospho-L-aspartate + ADP [RHEA:23776]
Step 3 of 4: 4-hydroxy-tetrahydrodipicolinate synthase (EC 4.3.3.7). Genes: dapA (GMD21_06700, A0A844KDG3)
  L-aspartate 4-semialdehyde + pyruvate = (2S,4S)-4-hydroxy-2,3,4,5-tetrahydrodipicolinate + H2O + H(+) [RHEA:34171]
Step 4 of 4: 4-hydroxy-tetrahydrodipicolinate reductase (EC 1.17.1.8). Genes: dapB (GMD21_10295, A0A844KEY4)
  (S)-2,3,4,5-tetrahydrodipicolinate + NAD(+) + H2O = (2S,4S)-4-hydroxy-2,3,4,5-tetrahydrodipicolinate + NADH + H(+) [RHEA:35323]
  (S)-2,3,4,5-tetrahydrodipicolinate + NADP(+) + H2O = (2S,4S)-4-hydroxy-2,3,4,5-tetrahydrodipicolinate + NADPH + H(+) [RHEA:35331]

Sub-pathway: DL-2,6-diaminopimelate from (S)-tetrahydrodipicolinate
Step 1 of 1: diaminopimelate dehydrogenase (EC 1.4.1.16). Genes: GMD21_10115 (A0A844KG31)
  meso-2,6-diaminopimelate + NADP(+) + H2O = (S)-2-amino-6-oxoheptanedioate + NH4(+) + NADPH + H(+) [RHEA:13561]

Sub-pathway: LL-2,6-diaminopimelate from (S)-tetrahydrodipicolinate (aminotransferase route)
Step 1 of 1: LL-diaminopimelate aminotransferase (EC 2.6.1.83). Genes: dapL (GMD21_08425, A0A844KDV7)
  (2S,6S)-2,6-diaminopimelate + 2-oxoglutarate = (S)-2,3,4,5-tetrahydrodipicolinate + L-glutamate + H2O + H(+) [RHEA:23988]

Sub-pathway: DL-2,6-diaminopimelate from LL-2,6-diaminopimelate
Step 1 of 1: diaminopimelate epimerase (EC 5.1.1.7). Genes: dapF (GMD21_11040, A0A844KFB9)
  (2S,6S)-2,6-diaminopimelate = meso-2,6-diaminopimelate [RHEA:15393]
